One subsystem of EMBL GEMs Erwinia persicina NBRC 102418, a genome-scale metabolic model of Erwinia persicina NBRC 102418: 13 reactions and 19 genes.
The model file names no subsystems; reactions are grouped by the subsystem or pathway that their identifiers have in BiGG, VMH, KEGG or MetaCyc, so a group may be only a fragment of its pathway.

1. Acetate kinase, EC 2.7.2.15
   Acetate + ATP <=> Acetyl phosphate + ADP  (cytosol)
   Genes: ackA [WP_062742963_1] or WP_062746260.1

2. Phosphotransacetylase, EC 2.3.1.8
   Acetyl-CoA + Phosphate <=> Acetyl phosphate + CoA  (cytosol)
   Genes: WP_062742964.1

3. Acetyl-CoA synthetase, EC 6.2.1.1
   Acetate + ATP + CoA => Acetyl-CoA + AMP + Diphosphate  (cytosol)
   Genes: WP_062748084.1

4. Acetaldehyde dehydrogenase (acetylating), EC 1.2.1.10
   Acetaldehyde + CoA + NAD+ <=> Acetyl-CoA + H+ + NADH  (cytosol)
   Genes: adhE [WP_062743119_1] or K6L24_RS15650 [WP_062745386_1]

5. Acetaldehyde dehydrogenase
   Acetyl-CoA + 2 H+ + 2 NADH => CoA + Ethanol + 2 NAD+  (cytosol)
   Genes: adhE [WP_062743119_1]

6. Alcohol dehydrogenase (ethanol), EC 1.1.1.71
   Ethanol + NAD+ <=> Acetaldehyde + H+ + NADH  (cytosol)
   Genes: K6L24_RS07195 [WP_062742880_1] or adhE [WP_062743119_1] or adhP [WP_062743243_1] or K6L24_RS15650 [WP_062745386_1]

7. Alcohol dehydrogenase  reverse rxn  acetaldehyde   ethanol, EC 1.1.1.71
   Acetaldehyde + H+ + NADH => Ethanol + NAD+  (cytosol)
   Genes: adhP [WP_062743243_1]

8. (S)-Malate:(acceptor) oxidoreductase, EC 1.1.5.4
   FAD + L-Malate => FADH2 + Oxaloacetate  (cytosol)
   Genes: mqo [WP_072277470_1]

9. Oxaloacetate decarboxylase, EC 4.1.1.3
   H+ + Oxaloacetate => CO2 + Pyruvate  (cytosol)
   Genes: WP_062746262.1

10. D-lactate dehydrogenase, EC 1.1.1.28
   D-Lactate + NAD+ <=> H+ + NADH + Pyruvate  (cytosol)
   Genes: K6L24_RS11525 [WP_062743377_1] or dld [WP_062746541_1]

11. Pyruvate formate lyase, EC 2.3.1.54
   CoA + Pyruvate => Acetyl-CoA + Formate  (cytosol)
   Genes: grcA [WP_062744584_1] or (pflB [WP_062743877_1] and pflA [WP_062743878_1]) or (pflA [WP_062743878_1] and grcA [WP_062744584_1]) or (pflB [WP_062743877_1] and pflA [WP_062743878_1] and grcA [WP_062744584_1])

12. Pyruvate flavodoxin oxidoreductase, EC 1.2.7.-, 1.2.7.1
   CoA + H+ + Pyruvate + Flavodoxin (oxidized) - obsolete => Acetyl-CoA + CO2 + Flavodoxin (reduced) - obsolete  (cytosol)
   Genes: (K6L24_RS12290 [WP_062743532_1] and ygfZ [WP_062744289_1]) or (K6L24_RS12290 [WP_062743532_1] and bamJ [WP_062745641_1])

13. D-Lactaldehyde NAD+ oxidoreductase (glutathione-formylating)
   Reduced glutathione + D-Lactaldehyde + NAD+ <=> H+ + (R)-S-Lactoylglutathione + NADH  (cytosol)
   Genes: WP_062748769.1

Subsystem: Pyruvate metabolism